Phenylalanine, tyrosine and tryptophan biosynthesis - Acetobacterium wieringae
KEGG pathway awi00400
Organism: Acetobacterium wieringae (Prokaryotes > Bacteria > Clostridia > Acetobacterium)
Projected from a reference pathway through KEGG orthologs, so not all of it need apply to this organism.
Only part of this genome's gene assignments is listed here.
Class: Metabolism > Amino acid metabolism

[Shikimate pathway, phosphoenolpyruvate + erythrose-4P => chorismate (module M00022, complete in this genome)]
1) Phosphoenolpyruvate + D-Erythrose 4-phosphate => 2-Dehydro-3-deoxy-D-arabino-heptonate 7-phosphate. Phosphoenolpyruvate + D-Erythrose 4-phosphate + H2O <=> 2-Dehydro-3-deoxy-D-arabino-heptonate 7-phosphate + Orthophosphate (R01826, EC 2.5.1.54). Catalysed by 3-deoxy-7-phosphoheptulonate synthase: CHL1_003022; 3-deoxy-7-phosphoheptulonate synthase: aroF (CHL1_003193).
2) 2-Dehydro-3-deoxy-D-arabino-heptonate 7-phosphate => 3-Dehydroquinate. 2-Dehydro-3-deoxy-D-arabino-heptonate 7-phosphate <=> 3-Dehydroquinate + Orthophosphate (R03083, EC 4.2.3.4). Catalysed by 3-dehydroquinate synthase: aroB (CHL1_000918).
3) 3-Dehydroquinate <=> 3-Dehydroshikimate. 3-Dehydroquinate <=> 3-Dehydroshikimate + H2O (R03084, EC 4.2.1.10). Catalysed by 3-dehydroquinate dehydratase I: aroD (CHL1_000625).
4) 3-Dehydroshikimate <=> Shikimate. Shikimate + NADP+ <=> 3-Dehydroshikimate + NADPH + H+ (R02413, EC 1.1.1.25). Catalysed by shikimate dehydrogenase: aroE (CHL1_000762).
5) Shikimate => Shikimate 3-phosphate. ATP + Shikimate <=> ADP + Shikimate 3-phosphate (R02412, EC 2.7.1.71). Catalysed by shikimate kinase: CHL1_000763.
6) Shikimate 3-phosphate <=> 5-O-(1-Carboxyvinyl)-3-phosphoshikimate. Phosphoenolpyruvate + Shikimate 3-phosphate <=> Orthophosphate + 5-O-(1-Carboxyvinyl)-3-phosphoshikimate (R03460, EC 2.5.1.19). Catalysed by 3-phosphoshikimate 1-carboxyvinyltransferase: aroA (CHL1_000919).
7) 5-O-(1-Carboxyvinyl)-3-phosphoshikimate => Chorismate. 5-O-(1-Carboxyvinyl)-3-phosphoshikimate <=> Chorismate + Orthophosphate (R01714, EC 4.2.3.5). Catalysed by chorismate synthase: aroC (CHL1_000920).

[Tryptophan biosynthesis, chorismate => tryptophan (module M00023, complete in this genome)]
1) Chorismate => Anthranilate. Chorismate + Ammonia <=> Anthranilate + Pyruvate + H2O (R00985, EC 4.1.3.27). Catalysed by anthranilate synthase component I: trpE (CHL1_001923); anthranilate synthase component II: CHL1_001922. Alternatively: Chorismate + L-Glutamine <=> Anthranilate + Pyruvate + L-Glutamate (R00986, EC 4.1.3.27). Catalysed by anthranilate synthase component I: trpE; anthranilate synthase component II: CHL1_001922.
2) Anthranilate <=> N-(5-Phospho-D-ribosyl)anthranilate. N-(5-Phospho-D-ribosyl)anthranilate + Diphosphate <=> Anthranilate + 5-Phospho-alpha-D-ribose 1-diphosphate (R01073, EC 2.4.2.18). Catalysed by anthranilate phosphoribosyltransferase: trpD (CHL1_000155), trpD (CHL1_001921).
3) N-(5-Phospho-D-ribosyl)anthranilate <=> 1-(2-Carboxyphenylamino)-1-deoxy-D-ribulose 5-phosphate (R03509, EC 5.3.1.24). Catalysed by phosphoribosylanthranilate isomerase: CHL1_001919.
4) 1-(2-Carboxyphenylamino)-1-deoxy-D-ribulose 5-phosphate <=> Indoleglycerol phosphate. 1-(2-Carboxyphenylamino)-1-deoxy-D-ribulose 5-phosphate <=> Indoleglycerol phosphate + CO2 + H2O (R03508, EC 4.1.1.48). Catalysed by indole-3-glycerol phosphate synthase: trpC (CHL1_001920).
5) Indoleglycerol phosphate <=> L-Tryptophan. L-Serine + Indoleglycerol phosphate <=> L-Tryptophan + D-Glyceraldehyde 3-phosphate + H2O (R02722, EC 4.2.1.20). Catalysed by tryptophan synthase alpha chain: trpA (CHL1_001917); tryptophan synthase beta chain: trpB (CHL1_001918); tryptophan synthase beta chain: CHL1_002990.

[Phenylalanine biosynthesis, chorismate => phenylpyruvate => phenylalanine (module M00024, complete in this genome)]
1) Chorismate <=> Prephenate (R01715, EC 5.4.99.5). Catalysed by chorismate mutase: CHL1_000254; chorismate mutase / prephenate dehydratase: pheA (CHL1_002918).
2) Prephenate => Phenylpyruvate. Prephenate <=> Phenylpyruvate + H2O + CO2 (R01373, EC 4.2.1.51). Catalysed by chorismate mutase / prephenate dehydratase: pheA.
3) Phenylpyruvate <=> L-Phenylalanine. L-Phenylalanine + 2-Oxoglutarate <=> Phenylpyruvate + L-Glutamate (R00694, EC 2.6.1.1, 2.6.1.57, 2.6.1.9). Catalysed by aspartate aminotransferase: CHL1_002956; histidinol-phosphate aminotransferase: hisC (CHL1_002203); aromatic-amino-acid transaminase: CHL1_002506.

[Tyrosine biosynthesis, chorismate => HPP => tyrosine (module M00025, complete in this genome)]
1) Chorismate <=> Prephenate. Reaction R01715 (CHL1_000254, pheA), as in step 1 of module M00024.
2) Prephenate <=> 3-(4-Hydroxyphenyl)pyruvate. Prephenate + NAD+ <=> 3-(4-Hydroxyphenyl)pyruvate + CO2 + NADH + H+ (R01728, EC 1.3.1.12). Catalysed by prephenate dehydrogenase: CHL1_003192.
3) 3-(4-Hydroxyphenyl)pyruvate <=> L-Tyrosine. L-Tyrosine + 2-Oxoglutarate <=> 3-(4-Hydroxyphenyl)pyruvate + L-Glutamate (R00734, EC 2.6.1.1, 2.6.1.57, 2.6.1.9). Catalysed by aspartate aminotransferase: CHL1_002956; histidinol-phosphate aminotransferase: hisC; aromatic-amino-acid transaminase: CHL1_002506.

[Further reactions]
- Prephenate => L-Arogenate. Oxaloacetate + L-Arogenate <=> L-Aspartate + Prephenate (R01731, EC 2.6.1.57). Catalysed by aromatic-amino-acid transaminase: CHL1_002506.
- L-Arogenate => L-Phenylalanine. L-Arogenate <=> L-Phenylalanine + H2O + CO2 (R00691, EC 4.2.1.51). Catalysed by chorismate mutase / prephenate dehydratase: pheA.
- Indoleglycerol phosphate <=> Indole. Indoleglycerol phosphate <=> Indole + D-Glyceraldehyde 3-phosphate (R02340, EC 4.2.1.20). Catalysed by tryptophan synthase alpha chain: trpA; tryptophan synthase beta chain: trpB; tryptophan synthase beta chain: CHL1_002990.
- Indole => L-Tryptophan. L-Serine + Indole <=> L-Tryptophan + H2O (R00674, EC 4.2.1.20). Catalysed by tryptophan synthase alpha chain: trpA; tryptophan synthase beta chain: trpB; tryptophan synthase beta chain: CHL1_002990.

[Modules complete in this genome]
- Shikimate pathway, phosphoenolpyruvate + erythrose-4P => chorismate (M00022)
- Tryptophan biosynthesis, chorismate => tryptophan (M00023)
- Phenylalanine biosynthesis, chorismate => phenylpyruvate => phenylalanine (M00024)
- Tyrosine biosynthesis, chorismate => HPP => tyrosine (M00025)
